Hopanoid biosynthesis in Desulfoscipio gibsoniae DSM 7213

Class: Secondary metabolite biosynthesis. Proteins placed by automatic annotation (unreviewed entries).

Other members. Genes: Desgi_2958 (R4KP48)
